Gluconeogenesis in Candidatus Termititenax aidoneus

Class: Carbohydrate biosynthesis. Proteins placed by automatic annotation (unreviewed entries).

Member: triose-phosphate isomerase (EC 5.3.1.1). Genes: tpiA (NO1_1008, A0A388TAF1)
  D-glyceraldehyde 3-phosphate = dihydroxyacetone phosphate [RHEA:18585]
